A KEGG organism pathway
Organism: Mycolicibacterium parafortuitum (Prokaryotes > Bacteria > Actinomycetota > Mycolicibacterium)
The steps and any description are KEGG's general ones. This genome's genes are matched to them by orthology.
Only part of this genome's gene assignments is listed here.

Reaction sequence 1
(1) Decaprenol phosphate + UDP-N-acetyl-D-glucosamine => GlcNAc-pyrophosphoryldecaprenol. UDP-N-acetyl-D-glucosamine + Decaprenol phosphate <=> UMP + GlcNAc-pyrophosphoryldecaprenol (R12075, EC 2.7.8.35). Catalysed by UDP-GlcNAc:undecaprenyl-phosphate/decaprenyl-phosphate GlcNAc-1-phosphate transferase: wecA (MPNTM1_02874).
(2) GlcNAc-pyrophosphoryldecaprenol + dTDP-L-rhamnose => Rhamnosyl-N-acetyl-glucosaminyl-decaprenyl diphosphate. dTDP-L-rhamnose + GlcNAc-pyrophosphoryldecaprenol <=> dTDP + Rhamnosyl-N-acetyl-glucosaminyl-decaprenyl diphosphate (R12077, EC 2.4.1.289). Catalysed by N-acetylglucosaminyl-diphospho-decaprenol L-rhamnosyltransferase: MPNTM1_05483.
(3) Rhamnosyl-N-acetyl-glucosaminyl-decaprenyl diphosphate + UDP-alpha-D-galactofuranose => Glycolipid 3. UDP-alpha-D-galactofuranose + Rhamnosyl-N-acetyl-glucosaminyl-decaprenyl diphosphate <=> UDP + Glycolipid 3 (R12078, EC 2.4.1.287). Catalysed by rhamnopyranosyl-N-acetylglucosaminyl-diphospho-decaprenol beta-1,3/1,4-galactofuranosyltransferase: glfT1 (MPNTM1_01627).
(4) Glycolipid 3 => Glycolipid 4. UDP-alpha-D-galactofuranose + Glycolipid 3 <=> UDP + Glycolipid 4 (R12079, EC 2.4.1.287). Catalysed by rhamnopyranosyl-N-acetylglucosaminyl-diphospho-decaprenol beta-1,3/1,4-galactofuranosyltransferase: glfT1.
(5) Glycolipid 4 => Glycolipid 5. UDP-alpha-D-galactofuranose + Glycolipid 4 <=> UDP + Glycolipid 5 (R12080, EC 2.4.1.288). Catalysed by galactofuranosylgalactofuranosylrhamnosyl-N-acetylglucosaminyl-diphospho-decaprenol beta-1,5/1,6-galactofuranosyltransferase: glfT2 (MPNTM1_01601).

Further reactions
* AGP + Trehalose monomycolate => mAGP. Trehalose monomycolate + AGP <=> alpha,alpha-Trehalose + mAGP (R13278, EC 2.3.1.-). Catalysed by diacylglycerol O-acyltransferase / trehalose O-mycolyltransferase / mycolyltransferase Ag85: fbpB_1 (MPNTM1_00314), fbpB_2 (MPNTM1_01605), fbpB_4 (MPNTM1_03886), fbpB_5 (MPNTM1_04037), fbpB_6 (MPNTM1_05227).

Other genes on the map
* MPNTM1_01614: arabinosyltransferase A [K11386; EC 2.4.2.-]
* MPNTM1_01604: membrane protein [K13687; EC 2.4.2.-]
* aftD (MPNTM1_00944): arabinofuranan 3-O-arabinosyltransferase [K16648; EC 2.4.2.-]

Name of this pathway: Arabinogalactan biosynthesis - Mycobacterium - Mycolicibacterium parafortuitum
KEGG pathway mpat00572
Class: Metabolism > Glycan biosynthesis and metabolism

Modules complete in this genome
* Galactofuranan biosynthesis, decaprenyl phosphate + UDP-GlcNAc (+ dTDP-Rha/UDP-Galf) => GL-5 (M00888)
